Cytoskeleton organisation > actin and tubulin folding > post-CCT Tubulin folding pathway > TFC tubulin folding cofactors > cofactor (TFC-C)
Chlamydomonas reinhardtii, MapMan bin assignment (PLAZA 5.0)

Identifier: 20.3.3.1.3
Parent bin: Cytoskeleton organisation > actin and tubulin folding > post-CCT Tubulin folding pathway > TFC tubulin folding cofactors

Genes assigned to this bin (3):
- CHLRE_03g200150v5 (uncharacterized protein)
- CHLRE_03g205750v5 (uncharacterized protein)
- CHLRE_06g293250v5 (uncharacterized protein)
